Pathway: Alanine, aspartate and glutamate metabolism - Halomonas piscis
KEGG pathway hpis00250
Organism: Halomonas piscis (Prokaryotes > Bacteria > other Gammaproteobacteria > Halomonas)
Projected from a reference pathway through KEGG orthologs, so not all of it need apply to this organism.
Class: Metabolism > Amino acid metabolism

## Reactions
  Succinate semialdehyde => Succinate. Succinate semialdehyde + NAD+ + H2O <=> Succinate + NADH + H+ (R00713, EC 1.2.1.16). Catalysed by succinate-semialdehyde dehydrogenase / glutarate-semialdehyde dehydrogenase: P1P91_09020, P1P91_13945, P1P91_14415, P1P91_14845.
  Succinate semialdehyde => Succinate. Succinate semialdehyde + NADP+ + H2O <=> Succinate + NADPH + H+ (R00714, EC 1.2.1.16, 1.2.1.79). Catalysed by succinate-semialdehyde dehydrogenase / glutarate-semialdehyde dehydrogenase: P1P91_09020, P1P91_13945, P1P91_14415, P1P91_14845.
  L-Glutamate <=> Ammonia + 2-Oxoglutarate. L-Glutamate + NAD+ + H2O <=> 2-Oxoglutarate + Ammonia + NADH + H+ (R00243, EC 1.4.1.2). Catalysed by glutamate dehydrogenase: P1P91_11045.
  L-Glutamate <=> Ammonia + 2-Oxoglutarate. L-Glutamate + NADP+ + H2O <=> 2-Oxoglutarate + Ammonia + NADPH + H+ (R00248, EC 1.4.1.4). Catalysed by glutamate dehydrogenase (NADP+): gdhA (P1P91_10050).
  L-Glutamate => L-Glutamine. ATP + L-Glutamate + Ammonia <=> ADP + Orthophosphate + L-Glutamine (R00253, EC 6.3.1.2). Catalysed by glutamine synthetase: glnA (P1P91_02485).
  L-Glutamine => Ammonia + L-Glutamate. L-Glutamine + H2O <=> L-Glutamate + Ammonia (R00256, EC 6.3.5.5). Catalysed by carbamoyl-phosphate synthase large subunit: carB (P1P91_02800); carbamoyl-phosphate synthase small subunit: carA (P1P91_02795).
  L-Glutamine => Carbamoyl phosphate. 2 ATP + L-Glutamine + HCO3- + H2O <=> 2 ADP + Orthophosphate + L-Glutamate + Carbamoyl phosphate (R00575, EC 6.3.5.5). Catalysed by carbamoyl-phosphate synthase large subunit: carB; carbamoyl-phosphate synthase small subunit: carA.
  2-Oxoglutaramate => 2-Oxoglutarate. 2-Oxoglutaramate + H2O <=> 2-Oxoglutarate + Ammonia (R00269, EC 3.5.1.3). Catalysed by omega-amidase: P1P91_08005.
  L-Glutamine => D-Glucosamine 6-phosphate. L-Glutamine + D-Fructose 6-phosphate <=> L-Glutamate + D-Glucosamine 6-phosphate (R00768, EC 2.6.1.16). Catalysed by glutamine---fructose-6-phosphate transaminase (isomerizing): glmS (P1P91_00680).
  L-Glutamine => 5-Phosphoribosylamine. 5-Phosphoribosylamine + Diphosphate + L-Glutamate <=> L-Glutamine + 5-Phospho-alpha-D-ribose 1-diphosphate + H2O (R01072, EC 2.4.2.14). Catalysed by amidophosphoribosyltransferase: purF (P1P91_09415).
  (S)-1-Pyrroline-5-carboxylate <=> L-Glutamate. (S)-1-Pyrroline-5-carboxylate + NAD+ + 2 H2O <=> L-Glutamate + NADH + H+ (R00707, EC 1.2.1.88). Catalysed by RHH-type transcriptional regulator, proline utilization regulon repressor / proline dehydrogenase / delta 1-pyrroline-5-carboxylate dehydrogenase: putA (P1P91_09890).
  (S)-1-Pyrroline-5-carboxylate <=> L-Glutamate. (S)-1-Pyrroline-5-carboxylate + NADP+ + 2 H2O <=> L-Glutamate + NADPH + H+ (R00708, EC 1.2.1.88). Catalysed by RHH-type transcriptional regulator, proline utilization regulon repressor / proline dehydrogenase / delta 1-pyrroline-5-carboxylate dehydrogenase: putA.
  L-Alanine <=> Pyruvate. L-Alanine + 2-Oxoglutarate <=> Pyruvate + L-Glutamate (R00258, EC 2.6.1.2). Catalysed by alanine-synthesizing transaminase: P1P91_11000.
  2-Oxosuccinamate => Oxaloacetate. 2-Oxosuccinamate + H2O <=> Oxaloacetate + Ammonia (R00348, EC 3.5.1.3). Catalysed by omega-amidase: P1P91_08005.
  L-Aspartate <=> Oxaloacetate. L-Aspartate + 2-Oxoglutarate <=> Oxaloacetate + L-Glutamate (R00355, EC 2.6.1.1). Catalysed by aspartate aminotransferase: P1P91_09385.
  L-Asparagine => L-Aspartate. L-Asparagine + H2O <=> L-Aspartate + Ammonia (R00485, EC 3.5.1.1). Catalysed by L-asparaginase: P1P91_07785.
  L-Aspartate => Fumarate. L-Aspartate <=> Fumarate + Ammonia (R00490, EC 4.3.1.1). Catalysed by aspartate ammonia-lyase: P1P91_05120.
  L-Aspartate <=> D-Aspartate (R00491, EC 5.1.1.13). Catalysed by aspartate racemase: P1P91_13815.
  L-Aspartate => N6-(1,2-Dicarboxyethyl)-AMP. GTP + IMP + L-Aspartate <=> GDP + Orthophosphate + N6-(1,2-Dicarboxyethyl)-AMP (R01135, EC 6.3.4.4). Catalysed by adenylosuccinate synthase: P1P91_06745.
  N6-(1,2-Dicarboxyethyl)-AMP => Fumarate. N6-(1,2-Dicarboxyethyl)-AMP <=> Fumarate + AMP (R01083, EC 4.3.2.2). Catalysed by adenylosuccinate lyase: purB (P1P91_11125).
  L-Aspartate => N-Carbamoyl-L-aspartate. Carbamoyl phosphate + L-Aspartate <=> Orthophosphate + N-Carbamoyl-L-aspartate (R01397, EC 2.1.3.2). Catalysed by aspartate carbamoyltransferase catalytic subunit: pyrB (P1P91_14680).
  L-Aspartate => N-(L-Arginino)succinate. ATP + L-Citrulline + L-Aspartate <=> AMP + Diphosphate + N-(L-Arginino)succinate (R01954, EC 6.3.4.5). Catalysed by argininosuccinate synthase: P1P91_08955.
  N-(L-Arginino)succinate => Fumarate. N-(L-Arginino)succinate <=> Fumarate + L-Arginine (R01086, EC 4.3.2.1). Catalysed by argininosuccinate lyase: argH (P1P91_01570).
